Organism: Leptospira kanakyensis. Proteins placed by automatic annotation (unreviewed entries).

Member: glycerol-3-phosphate dehydrogenase [NAD(P)(+)] (EC 1.1.1.94); glycerol-3-phosphate dehydrogenase (NAD(+)) (EC 1.1.1.8). Genes: gpsA (EHQ18_13580, A0A6N4Q083)
  sn-glycerol 3-phosphate + NAD(+) = dihydroxyacetone phosphate + NADH + H(+) [RHEA:11092]
  sn-glycerol 3-phosphate + NADP(+) = dihydroxyacetone phosphate + NADPH + H(+) [RHEA:11096]

Pathway: glycerophospholipid metabolism (membrane lipid metabolism) in Leptospira kanakyensis.
